Organism: Tripterygium wilfordii
Source: MapMan bin assignment (PLAZA 5.0)

Genes assigned to this bin (3):
- TWI32G0677
- TWI34G0098
- TWI60G0042

MapMan bin: Protein biosynthesis > mRNA quality control > Exon Junction complex (EJC) > core components > component Y14
Identifier: 17.3.1.1.3
Parent bin: Protein biosynthesis > mRNA quality control > Exon Junction complex (EJC) > core components
